A KEGG organism pathway
Organism: Mizuhopecten yessoensis (Yesso scallop) (Eukaryotes > Animals > other Protostomes > Mollusks)
Genes are placed on KEGG's reference pathway by orthology. The organism may not use every step.

Reactions:
UDP-alpha-D-galactose + Procollagen 5-hydroxy-L-lysine <=> UDP + 5-(D-Galactosyloxy)-L-lysine-procollagen (R03380, EC 2.4.1.50). Catalysed by collagen beta-1,O-galactosyltransferase: 110451334.
UDP-N-acetyl-D-galactosamine + [Protein]-L-serine <=> UDP + Tn antigen (R05907, EC 2.4.1.41). Catalysed by polypeptide N-acetylgalactosaminyltransferase: 110459609, 110443323, 110465603, 110465796, 110464078, 110457917, 110461004, 110455091, 110455123, 110447234, 110447235, 110449325, 110445447, 110463917, 110463930, 110448039, 110451147, 110454633, 110463931, 110442694, 110464696, 110465748, 110449732.
UDP-D-galactose + Tn antigen <=> UDP + Thomsen-Friedenreich antigen (R05908, EC 2.4.1.122). Catalysed by glycoprotein-N-acetylgalactosamine 3-beta-galactosyltransferase: 110456827, 110463463, 110463478, 110465478, 110446146, 110455876, 110455890, 110442543, 110442544, 110443023, 110446011, 110452924, 110457062, 110445303.
Dolichyl phosphate D-mannose + [Protein]-L-serine <=> Dolichyl phosphate + G13027 (R07620, EC 2.4.1.109). Catalysed by dolichyl-phosphate-mannose-protein mannosyltransferase: 110447844, 110453496.
UDP-D-xylose + G13051 <=> UDP + G03532 (R09290, EC 2.4.2.42). Catalysed by UDP-D-xylose:beta-D-glucoside alpha-1,3-D-xylosyltransferase: 110463433.
GDP-L-fucose + [Protein]-L-serine <=> GDP + G13052 (R09295, EC 2.4.1.221). Catalysed by peptide-O-fucosyltransferase: 110450597, 110460790, 110467436.
UDP-N-acetyl-D-glucosamine + G13052 <=> UDP + G13053 (R09296, EC 2.4.1.222). Catalysed by fringe: 110453003.
UDP-D-galactose + G13053 <=> UDP + G13054 (R09299, EC 2.4.1.-). Catalysed by beta-1,4-galactosyltransferase 2: 110446269; beta-1,4-galactosyltransferase 3: 110449332.
UDP-N-acetyl-D-glucosamine + [Protein]-L-serine <=> UDP + G12573 (R09304, EC 2.4.1.255). Catalysed by protein O-GlcNAc transferase: 110447161, 110447162; EGF domain-specific O-GlcNAc transferase: 110461705.
UDP-D-glucose + [Protein]-L-serine <=> UDP + G13051 (R09315, EC 2.4.1.376). Catalysed by EGF-domain serine glucosyl/xylosyltransferase: 110449580.
UDP-D-glucose + G13052 <=> UDP + G10981 (R09316, EC 2.4.1.-). Catalysed by UDP-glucose:O-linked fucose beta-1,3-glucosyltransferase: 110461912.
UDP-D-xylose + G03532 <=> UDP + G10913 (R12637, EC 2.4.2.62). Catalysed by xylosyl alpha-1,3-xylosyltransferase: 110458899.

Name of this pathway: Other types of O-glycan biosynthesis - Mizuhopecten yessoensis (Yesso scallop)
KEGG pathway myi00514
Class: Metabolism > Glycan biosynthesis and metabolism

O-linked glycosylation is the attachment of monosaccharides to the hydroxyl groups of amino acids, mostly serine and threonine, and is found in eukaryotes, archaea and bacteria. O-glycans exhibit diverse types of modifications where the innermost monosaccharide is N-acetylgalactosamine (map00512), mannose in mammals (map00515), and others (this map) including N-acetylglucosamine, fucose, glucose, galactose, mannose in yeast and arabinose in plants.
